Menaquinone biosynthesis in Aliiglaciecola LCG003

Genome GCF_030316135.1 (Gammaproteobacteria); 5 of 12 orthologous groups present.

- MenH, 2-succinyl-6-hydroxy-2,4-cyclohexadiene-1-carboxylate synthase (COG0596; EC 4.2.99.20): QR722_RS00550 (WP_286284799.1, 241 aa), QR722_RS01465 (WP_286284991.1, 241 aa), QR722_RS04030 (WP_286285484.1, 306 aa), QR722_RS06805 (WP_286286498.1, 302 aa), QR722_RS06825 (WP_286286505.1, 302 aa), QR722_RS08525 (WP_286287126.1, 259 aa), QR722_RS11145 (WP_286282928.1, 274 aa), QR722_RS12540 (WP_286283199.1, 270 aa), QR722_RS12760 (WP_286283246.1, 285 aa), QR722_RS13210 (WP_286283344.1, 289 aa), QR722_RS14175 (WP_286283559.1, 306 aa), QR722_RS17645 (WP_286287725.1, 321 aa), QR722_RS18025 (WP_286284364.1, 266 aa), QR722_RS18665 (WP_286284512.1, 259 aa)
- MenE/FadK, O-succinylbenzoic acid-CoA ligase (COG0318; EC 6.2.1.26): QR722_RS00740 (WP_286284849.1, 486 aa), QR722_RS01560 (WP_286285009.1, 2418 aa), QR722_RS05925 (WP_286286170.1, 464 aa), QR722_RS06795 (WP_286286494.1, 546 aa), QR722_RS12030 (WP_286283095.1, 530 aa), QR722_RS12755 (WP_286283244.1, 550 aa), QR722_RS14130 (WP_286283550.1, 525 aa), QR722_RS16265 (WP_286287710.1, 147 aa)
- FadM, 1,4-dihydroxy-2-naphthoyl-CoA hydrolase (COG0824; EC 3.1.2.28): QR722_RS00205 (WP_286284727.1, 142 aa), QR722_RS01175 (WP_286284934.1, 134 aa), QR722_RS10310 (WP_286282752.1, 150 aa), QR722_RS12245 (WP_286283138.1, 134 aa), QR722_RS13275 (WP_286283357.1, 149 aa)
- Add, 6-amino-6-deoxyfutalosine deaminase (COG1816; EC 3.5.4.40): QR722_RS08930 (WP_286287295.1, 333 aa), QR722_RS09390 (WP_286287478.1, 335 aa)
- MtnN, Futalosine hydrolase (COG0775; EC 3.2.2.26): QR722_RS16345 (WP_286284008.1, 235 aa)
Not found in this genome: MenF (COG1169), MenD (COG1165), MenC (COG1441), MenB (COG0447), MenA (COG1575), MqnA (COG1427), MqnD (COG2107)
